Galactose metabolism in Clavibacter lycopersici

Class: Carbohydrate metabolism. Proteins placed by automatic annotation (unreviewed entries).

Member: galactokinase (EC 2.7.1.6). Genes: galK (DZG00_02215, A0A399TG91)
  alpha-D-galactose + ATP = alpha-D-galactose 1-phosphate + ADP + H(+) [RHEA:13553]
Member: UDP-glucose--hexose-1-phosphate uridylyltransferase (EC 2.7.7.12). Genes: galT (DZG00_02220, A0A399TDV0)
  alpha-D-galactose 1-phosphate + UDP-alpha-D-glucose = alpha-D-glucose 1-phosphate + UDP-alpha-D-galactose [RHEA:13989]
Member: UDP-glucose 4-epimerase (EC 5.1.3.2). Genes: galE (DZG00_06895, A0A399TD37)
  UDP-alpha-D-glucose = UDP-alpha-D-galactose [RHEA:22168]
